Menaquinone biosynthesis in Methylobacterium symbioticum

Class: Quinol/quinone metabolism. Proteins placed by automatic annotation (unreviewed entries).

Sub-pathway: menaquinol from 1,4-dihydroxy-2-naphthoate
Step 2 of 2: demethylmenaquinone methyltransferase (EC 2.1.1.163); 2-methoxy-6-polyprenyl-1,4-benzoquinol methylase (EC 2.1.1.201). Genes: ubiE (MET9862_04967, A0A509EJK1)
  a 2-demethylmenaquinol + S-adenosyl-L-methionine = a menaquinol + S-adenosyl-L-homocysteine + H(+) [RHEA:42640]
  a 2-methoxy-6-(all-trans-polyprenyl)benzene-1,4-diol + S-adenosyl-L-methionine = a 5-methoxy-2-methyl-3-(all-trans-polyprenyl)benzene-1,4-diol + S-adenosyl-L-homocysteine + H(+) [RHEA:28286]
